A KEGG organism pathway
Organism: Francisella tularensis subsp. novicida U112 (Prokaryotes > Bacteria > other Gammaproteobacteria > Francisella)
The steps and any description are KEGG's general ones. This genome's genes are matched to them by orthology.

## Reaction sequence 1
Step 1: D-Fructose 6-phosphate => D-Glucosamine 6-phosphate. L-Glutamine + D-Fructose 6-phosphate <=> L-Glutamate + D-Glucosamine 6-phosphate (R00768, EC 2.6.1.16). Catalysed by glutamine---fructose-6-phosphate transaminase (isomerizing): glmS (AW25_1544), AW25_929.
Step 2: D-Glucosamine 6-phosphate <=> alpha-D-Glucosamine 1-phosphate. alpha-D-Glucosamine 1-phosphate <=> D-Glucosamine 6-phosphate (R02060, EC 5.4.2.10). Catalysed by phosphoglucosamine mutase: glmM (AW25_357).
Step 3: alpha-D-Glucosamine 1-phosphate => N-Acetyl-alpha-D-glucosamine 1-phosphate. Acetyl-CoA + alpha-D-Glucosamine 1-phosphate <=> CoA + N-Acetyl-alpha-D-glucosamine 1-phosphate (R05332, EC 2.3.1.157). Catalysed by bifunctional UDP-N-acetylglucosamine pyrophosphorylase / glucosamine-1-phosphate N-acetyltransferase: glmU (AW25_1545).
Step 4: N-Acetyl-alpha-D-glucosamine 1-phosphate => UDP-N-acetyl-alpha-D-glucosamine. UTP + N-Acetyl-alpha-D-glucosamine 1-phosphate <=> Diphosphate + UDP-N-acetyl-alpha-D-glucosamine (R00416, EC 2.7.7.23). Catalysed by bifunctional UDP-N-acetylglucosamine pyrophosphorylase / glucosamine-1-phosphate N-acetyltransferase: glmU.
Step 5: UDP-N-acetyl-alpha-D-glucosamine => UDP-N-acetyl-3-(1-carboxyvinyl)-D-glucosamine. Phosphoenolpyruvate + UDP-N-acetyl-alpha-D-glucosamine <=> UDP-N-acetyl-3-(1-carboxyvinyl)-D-glucosamine + Orthophosphate (R00660, EC 2.5.1.7). Catalysed by UDP-N-acetylglucosamine 1-carboxyvinyltransferase: AW25_1587.
Step 6: UDP-N-acetyl-3-(1-carboxyvinyl)-D-glucosamine => UDP-N-acetylmuramate. UDP-N-acetylmuramate + NAD+ <=> UDP-N-acetyl-3-(1-carboxyvinyl)-D-glucosamine + NADH + H+ (R03191, EC 1.3.1.98). Catalysed by UDP-N-acetylmuramate dehydrogenase: murB (AW25_1586). Alternatively: UDP-N-acetylmuramate + NADP+ <=> UDP-N-acetyl-3-(1-carboxyvinyl)-D-glucosamine + NADPH + H+ (R03192, EC 1.3.1.98). Catalysed by UDP-N-acetylmuramate dehydrogenase: murB.

## Reaction sequence 2
Step 1: alpha-D-Glucose => alpha-D-Glucose 6-phosphate. ATP + alpha-D-Glucose <=> ADP + alpha-D-Glucose 6-phosphate (R01786, EC 2.7.1.2). Catalysed by glucokinase: glk (AW25_1571); glucokinase: AW25_1209, AW25_1409, AW25_1410.
Step 2: alpha-D-Glucose 6-phosphate <=> D-Glucose 1-phosphate. D-Glucose 1-phosphate <=> alpha-D-Glucose 6-phosphate (R00959, EC 5.4.2.2). Catalysed by phosphoglucomutase: pgm (AW25_1515).
Step 3: D-Glucose 1-phosphate <=> UDP-glucose. UTP + D-Glucose 1-phosphate <=> Diphosphate + UDP-glucose (R00289, EC 2.7.7.9). Catalysed by UTP--glucose-1-phosphate uridylyltransferase: galU (AW25_1292).

## Reaction sequence 3
Step 1: D-Fructose 6-phosphate <=> D-Mannose 6-phosphate. D-Mannose 6-phosphate <=> D-Fructose 6-phosphate (R00772, EC 5.3.1.8). Catalysed by mannose-6-phosphate isomerase: AW25_1626.
Step 2: D-Mannose 6-phosphate <=> D-Mannose 1-phosphate (R01818, EC 5.4.2.8). Catalysed by phosphomannomutase: AW25_585.
Step 3: D-Mannose 1-phosphate <=> GDP-mannose. GTP + D-Mannose 1-phosphate <=> Diphosphate + GDP-mannose (R00885, EC 2.7.7.13). Catalysed by mannose-1-phosphate guanylyltransferase: AW25_584.

## Reaction sequence 4
Step 1: alpha-D-Galactose => alpha-D-Galactose 1-phosphate. ATP + alpha-D-Galactose <=> ADP + alpha-D-Galactose 1-phosphate (R01092, EC 2.7.1.6). Catalysed by galactokinase: galK (AW25_1340).
Step 2: alpha-D-Galactose 1-phosphate <=> UDP-alpha-D-galactose. UDP-glucose + alpha-D-Galactose 1-phosphate <=> D-Glucose 1-phosphate + UDP-alpha-D-galactose (R00955, EC 2.7.7.12). Catalysed by UDPglucose--hexose-1-phosphate uridylyltransferase: galT (AW25_1338).

## Further reactions
  1,6-Anhydro-N-acetyl-beta-muramate => N-Acetylmuramic acid 6-phosphate. ATP + 1,6-Anhydro-N-acetyl-beta-muramate + H2O <=> ADP + N-Acetylmuramic acid 6-phosphate (R12755, EC 2.7.1.170). Catalysed by anhydro-N-acetylmuramic acid kinase: AW25_678.
  UDP-glucose <=> UDP-alpha-D-galactose (R00291, EC 5.1.3.2). Catalysed by UDP-glucose 4-epimerase: galE (AW25_788).
  UDP-N-acetyl-alpha-D-glucosamine <=> UDP-N-acetyl-D-galactosamine (R00418, EC 5.1.3.7). Catalysed by UDP-N-acetylglucosamine/UDP-N-acetyl-alpha-D-glucosaminouronate 4-epimerase: AW25_576.
  Chitin => N-Acetyl-D-glucosamine. Chitin + H2O <=> N-Acetyl-D-glucosamine + Chitin (R01206, EC 3.2.1.14). Catalysed by chitinase: AW25_1399, AW25_242.
  N-Acetyl-D-glucosamine 6-phosphate => D-Glucosamine 6-phosphate. N-Acetyl-D-glucosamine 6-phosphate + H2O <=> D-Glucosamine 6-phosphate + Acetate (R02059, EC 3.5.1.25). Catalysed by N-acetylglucosamine-6-phosphate deacetylase: nagA (AW25_858).
  Chitin => Chitobiose. Chitin + H2O <=> Chitobiose + Chitin (R02334, EC 3.2.1.14). Catalysed by chitinase: AW25_1399, AW25_242.
  Chitobiose => N-Acetyl-D-glucosamine. Chitobiose + H2O <=> 2 N-Acetyl-D-glucosamine (R00022, EC 3.2.1.52). Catalysed by beta-N-acetylhexosaminidase: AW25_1213, AW25_527.
  N-Acetylmuramic acid 6-phosphate <=> N-Acetyl-D-glucosamine 6-phosphate. (R)-Lactate + N-Acetyl-D-glucosamine 6-phosphate <=> N-Acetylmuramic acid 6-phosphate + H2O (R08555, EC 4.2.1.126). Catalysed by N-acetylmuramic acid 6-phosphate etherase: murQ (AW25_497).
  alpha-D-Glucose 6-phosphate <=> beta-D-Fructose 6-phosphate (R02740, EC 5.3.1.9). Catalysed by glucose-6-phosphate isomerase: pgi (AW25_1362).
  alpha-D-Glucose 6-phosphate <=> D-Fructose 6-phosphate (R13199, EC 5.3.1.9). Catalysed by glucose-6-phosphate isomerase: pgi.
  D-Glucose 1-phosphate <=> ADP-glucose. ATP + D-Glucose 1-phosphate <=> Diphosphate + ADP-glucose (R00948, EC 2.7.7.27). Catalysed by glucose-1-phosphate adenylyltransferase: glgC (AW25_1514).
  D-Fructose => D-Fructose 6-phosphate. ATP + D-Fructose <=> ADP + D-Fructose 6-phosphate (R00760, EC 2.7.1.4). Catalysed by fructokinase: AW25_1379.

## Compounds on the reference map, across all species
UDP-glucose; D-Glucose; UDP-N-acetyl-alpha-D-glucosamine; UDP-alpha-D-galactose; D-Fructose 6-phosphate; D-Fructose; GDP-mannose; D-Glucose 1-phosphate; CMP-N-acetylneuraminate; N-Acetyl-D-glucosamine; D-Mannose; UDP-glucuronate; D-Xylose; UDP-D-xylose; D-Glucuronate; UDP-N-acetyl-D-galactosamine; D-Arabinose; L-Arabinose; alpha-D-Glucose; N-Acetylneuraminate; D-Mannose 6-phosphate; GDP-L-fucose; D-Glucosamine; D-Galacturonate; D-Glucosamine 6-phosphate; N-Acetyl-D-glucosamine 6-phosphate; GDP-glucose; alpha-D-Galactose 1-phosphate; Chitin; ADP-glucose; CDP-glucose; UDP-D-galacturonate; D-Mannose 1-phosphate; N-Acetyl-D-mannosamine; alpha-D-Glucose 6-phosphate; Pectin; Chitosan; UDP-L-arabinose; GDP-D-mannuronate; alpha-D-Galactose; Ferricytochrome b5; Ferrocytochrome b5; L-Fucose; UDP-N-acetylmuramate; N-Acetyl-D-galactosamine; UDP-N-acetyl-D-mannosamine; CDP-4-dehydro-6-deoxy-D-glucose; GDP-4-dehydro-6-deoxy-D-mannose; UDP-apiose; Chitobiose; CDP-abequose; UDP-L-rhamnose; GDP-L-galactose; 1,4-beta-D-Xylan; Arabinan; N-Acetylmuramate; GDP-6-deoxy-D-talose; L-Fucose 1-phosphate; GDP-6-deoxy-D-mannose; N-Glycoloyl-neuraminate; CDP-3,6-dideoxy-D-glucose; CDP-3,6-dideoxy-D-mannose; CMP-N-glycoloylneuraminate; UDP-alpha-D-galactofuranose; beta-L-Arabinose 1-phosphate; 1-Phospho-alpha-D-galacturonate; UDP-4-dehydro-6-deoxy-D-glucose; N-Acetyl-D-mannosamine 6-phosphate; CDP-4-dehydro-3,6-dideoxy-D-glucose; N-Acetyl-alpha-D-glucosamine 1-phosphate; UDP-N-acetyl-2-amino-2-deoxy-D-glucuronate; UDP-2-acetamido-4-dehydro-2,6-dideoxyglucose; UDP-2-acetamido-4-amino-2,4,6-trideoxy-alpha-D-glucose; UDP-N-acetyl-3-(1-carboxyvinyl)-D-glucosamine; D-Glucuronate 1-phosphate; D-Glucosaminide; alpha-D-Glucosamine 1-phosphate; UDP-N-acetyl-D-mannosaminouronate; N-Acetylneuraminate 9-phosphate; D-Galactosamine 6-phosphate; UDP-6-sulfoquinovose; UDP-N-acetyl-D-galactosaminuronic acid; GDP-L-gulose; UDP-L-Ara4N; UDP-L-Ara4FN; UDP-L-Ara4O; Undecaprenyl phosphate alpha-L-Ara4FN; Undecaprenyl phosphate alpha-L-Ara4N; alpha-D-Arabinopyranose 1-phosphate; N-Acetylmuramic acid 6-phosphate; GDP-D-arabinopyranose; CDP-4-dehydro-3,6-dideoxy-D-glucose epimer; CDP-ascarylose; UDP-4-keto-rhamnose; N-Acetyl-alpha-D-galactosamine 1-phosphate; UDP-L-arabinofuranose; UDP-2,3-diacetamido-2,3-dideoxy-alpha-D-glucuronate; UDP-2,3-diacetamido-2,3-dideoxy-alpha-D-mannuronate; 1,6-Anhydro-N-acetyl-beta-muramate; UDP-2-acetamido-2,6-dideoxy-beta-L-arabino-hexos-4-ulose; UDP-4-amino-4,6-dideoxy-N-acetyl-beta-L-altrosamine; UDP-2,4-bis(acetamido)-2,4,6-trideoxy-beta-L-altropyranose; 2,4-Bis(acetamido)-2,4,6-trideoxy-beta-L-altropyranose; Pseudaminic acid; CMP-pseudaminic acid; UDP-N,N'-diacetylbacillosamine; UDP-2-acetamido-3-amino-2,3-dideoxy-alpha-D-glucuronate; UDP-2-acetamido-2-deoxy-alpha-D-ribo-hex-3-uluronate; N,N'-Diacetyllegionaminate; CMP-N,N'-diacetyllegionaminate; 2,4-Diacetamido-2,4,6-trideoxy-D-mannopyranose; GDP-4-amino-4,6-dideoxy-alpha-D-mannose; GDP-4-acetamido-4,6-dideoxy-alpha-D-mannose; 3-Deoxy-D-glycero-D-galacto-non-2-ulopyranosonate; N-Acetylmuramic acid alpha-1-phosphate; 3-Deoxy-D-glycero-D-galacto-non-2-ulopyranosonate 9-phosphate; CMP-3-deoxy-D-glycero-D-galacto-non-2-ulopyranosonate; alpha-D-Galactosamine 1-phosphate; UDP-N-acetyl-alpha-D-xylosamine

This pathway is Amino sugar and nucleotide sugar metabolism - Francisella tularensis subsp. novicida U112.
KEGG pathway ftx00520
Class: Metabolism > Carbohydrate metabolism

## Modules complete in this genome
  UDP-Glc biosynthesis, Glc => UDP-Glc (M00549)
  UDP-Gal biosynthesis, Gal => UDP-Gal (M00554)
  UDP-GlcNAc biosynthesis, prokaryotes, Fru-6P => UDP-GlcNAc (M00909)
  UDP-MurNAc biosynthesis, Fru-6P => UDP-MurNAc (M00995)
  GDP-Man biosynthesis, Fru-6P => GDP-Man (M01000)

## Related pathways
  Glycolysis / Gluconeogenesis; Pentose and glucuronate interconversions; Fructose and mannose metabolism; Galactose metabolism; Starch and sucrose metabolism; Lipopolysaccharide biosynthesis; Peptidoglycan biosynthesis
